Ribosome - Abiotrophia defectiva
KEGG pathway adc03010
Organism: Abiotrophia defectiva (Prokaryotes > Bacteria > Bacilli > Abiotrophia)
Derived from the reference map by orthology, which does not show that the pathway is active here.
Only part of this genome's gene assignments is listed here.
Class: Genetic Information Processing > Translation

[Genes]
* rplA (FOC79_04285): large subunit ribosomal protein L1 [K02863]
* rplK (FOC79_04280): large subunit ribosomal protein L11 [K02867]
* rplM (FOC79_02840): large subunit ribosomal protein L13 [K02871]
* rplN (FOC79_03460): large subunit ribosomal protein L14 [K02874]
* rplO (FOC79_03415): large subunit ribosomal protein L15 [K02876]
* rplP (FOC79_03475): large subunit ribosomal protein L16 [K02878]
* rplQ (FOC79_03375): large subunit ribosomal protein L17 [K02879]
* rplR (FOC79_03430): large subunit ribosomal protein L18 [K02881]
* rplS (FOC79_00130): large subunit ribosomal protein L19 [K02884]
* rplT (FOC79_05180): large subunit ribosomal protein L20 [K02887]
* rplU (FOC79_08010): large subunit ribosomal protein L21 [K02888]
* rplV (FOC79_03485): large subunit ribosomal protein L22 [K02890]
* rplW (FOC79_03500): large subunit ribosomal protein L23 [K02892]
* rplX (FOC79_03455): large subunit ribosomal protein L24 [K02895]
* rpmA (FOC79_08020): large subunit ribosomal protein L27 [K02899]
* rpmC (FOC79_03470): large subunit ribosomal protein L29 [K02904]
* rplC (FOC79_03510): large subunit ribosomal protein L3 [K02906]
* rpmD (FOC79_03420): large subunit ribosomal protein L30 [K02907]
* rpmF (FOC79_01830): large subunit ribosomal protein L32 [K02911]
* rpmG (FOC79_04255): large subunit ribosomal protein L33 [K02913]
* rpmG (FOC79_08415): large subunit ribosomal protein L33 [K02913]
* rpmH (FOC79_04110): large subunit ribosomal protein L34 [K02914]
* rpmI (FOC79_05175): large subunit ribosomal protein L35 [K02916]
* rpmJ (FOC79_03395): large subunit ribosomal protein L36 [K02919]
* rplD (FOC79_03505): large subunit ribosomal protein L4 [K02926]
* rplE (FOC79_03450): large subunit ribosomal protein L5 [K02931]
* rplF (FOC79_03435): large subunit ribosomal protein L6 [K02933]
* rplL (FOC79_04295): large subunit ribosomal protein L7/L12 [K02935]
* rplI (FOC79_04035): large subunit ribosomal protein L9 [K02939]
* rpsA (FOC79_00620): small subunit ribosomal protein S1 [K02945]
* rpsJ (FOC79_03515): small subunit ribosomal protein S10 [K02946]
* rpsK (FOC79_03385): small subunit ribosomal protein S11 [K02948]
* rpsL (FOC79_04490): small subunit ribosomal protein S12 [K02950]
* rpsM (FOC79_03390): small subunit ribosomal protein S13 [K02952]
* rpsO (FOC79_00865): small subunit ribosomal protein S15 [K02956]
* rpsP (FOC79_00175): small subunit ribosomal protein S16 [K02959]
* rpsQ (FOC79_03465): small subunit ribosomal protein S17 [K02961]
* rpsS (FOC79_03490): small subunit ribosomal protein S19 [K02965]
* rpsB (FOC79_08605): small subunit ribosomal protein S2 [K02967]
* rpsT (FOC79_00580): small subunit ribosomal protein S20 [K02968]
* FOC79_08445: 30S ribosomal protein S21 [K02970]
* rpsC (FOC79_03480): small subunit ribosomal protein S3 [K02982]
* rpsD (FOC79_07860): small subunit ribosomal protein S4 [K02986]
* rpsE (FOC79_03425): small subunit ribosomal protein S5 [K02988]
* rpsG (FOC79_04495): small subunit ribosomal protein S7 [K02992]
* rpsH (FOC79_03440): small subunit ribosomal protein S8 [K02994]
* rpsI (FOC79_02835): small subunit ribosomal protein S9 [K02996]
